Riboflavin/FAD biosynthesis in Ignavibacteriales bacterium

Genome GCA_015709675.1 (Other_Bacteria); 8 of 12 orthologous groups present.

- ribA, GTP cyclohydrolase II (COG0807; EC 3.5.4.25): HRU80_11650 (QOJ29493.1, 406 aa)
- ArfB, 2-amino-5-formylamino-6-ribosylaminopyrimidin-4-one 5'-monophosphate deformylase (COG1402; EC 3.5.1.102): HRU80_05060 (QOJ28278.1, 264 aa)
- RibD1, Diaminohydroxyphosphoribosylaminopyrimidine deaminase (COG0117; EC 3.5.4.26): HRU80_14370 (QOJ29986.1, 368 aa)
- RibD2, 5-amino-6-(5-phosphoribosylamino)uracil reductase (COG1985; EC 1.1.1.193): HRU80_14370 (QOJ29986.1, 368 aa)
- RibB, 3,4-dihydroxy-2-butanone 4-phosphate synthase (COG0108; EC 4.1.99.12): HRU80_11650 (QOJ29493.1, 406 aa)
- RibE, 6,7-dimethyl-8-ribityllumazine synthase (COG0054; EC 2.5.1.78): HRU80_05640 (QOJ28384.1, 153 aa)
- RibC, Riboflavin synthase (COG0307; EC 2.5.1.9): HRU80_14365 (QOJ29985.1, 211 aa)
- RibF1, FAD synthase (COG0196; EC 2.7.7.2): HRU80_16415 (QOJ30369.1, 310 aa)
Not found in this genome: gch3 (COG2429), RibCA (COG1731), RifK (COG1339), RibL (COG0615)
